MapMan bin: Solute transport > carrier-mediated transport > BART superfamily > BASS family > small solute transporter (BASS)
Species: Coffea canephora
Database: MapMan bin assignment (PLAZA 5.0)
Identifier: 24.2.5.1.2
Parent bin: Solute transport > carrier-mediated transport > BART superfamily > BASS family

Genes assigned to this bin (1):
- Cc02_g09770
